Lipid metabolism > lipid degradation > glycerol metabolism > glycerol kinase
Musa acuminata, MapMan bin assignment (PLAZA 5.0)

Identifier: 5.7.4.2
Parent bin: Lipid metabolism > lipid degradation > glycerol metabolism

Genes assigned to this bin (1):
- Ma06_g37050
